Organism: Utricularia gibba
Source: MapMan bin assignment (PLAZA 5.0)

Genes assigned to this bin (1):
- unitig_578.g15701

MapMan bin: Amino acid metabolism > biosynthesis > glutamate family > glutamate-derived amino acids > ornithine > N2-acetylornithine:glutamate acetyltransferase
Identifier: 4.1.1.1.1.5
Parent bin: Amino acid metabolism > biosynthesis > glutamate family > glutamate-derived amino acids > ornithine
